EMBL GEMs Lutispora thermophila DSM 19022: Nucleotides and nucleic acids
Organism: Lutispora thermophila DSM 19022
5 reactions and 2 genes.
The model file names no subsystems; reactions are grouped by the subsystem or pathway that their identifiers have in BiGG, VMH, KEGG or MetaCyc, so a group may be only a fragment of its pathway.

1. 3  nucleotidase  3  AMP (3NUCLE1), EC 3.1.3.6
   H2O + 3'-AMP => Adenosine + Phosphate  (cytosol)
   Genes: WP_084524733.1

2. 3  nucleotidase  3  UMP (3NUCLE2), EC 3.1.3.6
   H2O + 3'-UMP => Phosphate + Uridine  (cytosol)
   Genes: WP_084524733.1

3. 3  nucleotidase  3  cMP (3NUCLE3), EC 3.1.3.6
   H2O + 3'-cmp => Cytidine + Phosphate  (cytosol)
   Genes: WP_084524733.1

4. 3  nucleotidase  guanosine 3  phosphate (3NUCLE4), EC 3.1.3.6
   H2O + 3'-GMP => Guanosine + Phosphate  (cytosol)
   Genes: WP_084524733.1

5. Phosphoribosylaminoimidazole synthetase (PRAIS_1), EC 6.3.3.1
   ATP + 2-(Formamido)-N1-(5-phospho-D-ribosyl)acetamidine => ADP + 5-amino-1-(5-phospho-D-ribosyl)imidazole + H+ + Phosphate  (cytosol)
   Genes: WP_073023514.1

Genes: WP_084524733.1, WP_073023514.1